Threonine biosynthesis in Halotia branconii CENA392

Genome GCF_029953635.1 (Cyanobacteriota); 3 of 3 orthologous groups present.

- ThrB, Homoserine kinase (COG0083; EC 2.7.1.39): QI031_RS21715 (WP_281481706.1, 307 aa)
  L-homoserine + ATP = O-phospho-L-homoserine + ADP + H(+)
- SrkA, Homoserine kinase (COG2334; EC 2.7.1.39): QI031_RS26325 (WP_281482529.1, 372 aa), QI031_RS29065 (WP_281483012.1, 383 aa)
  L-homoserine + ATP = O-phospho-L-homoserine + ADP + H(+)
- ThrC, Threonine synthase (COG0498; EC 4.2.3.1): QI031_RS12395 (WP_281485441.1, 363 aa), QI031_RS14745 (WP_281485864.1, 434 aa)
  O-phospho-L-homoserine + H2O = L-threonine + phosphate
